A KEGG organism pathway
Organism: Oratosquilla oratoria (Japanese mantis shrimp) (Eukaryotes > Animals > other Arthropods > Crustaceans)
Derived from the reference map by orthology, which does not show that the pathway is active here.
Only part of this genome's gene assignments is listed here.

Interactions and regulation (reference wiring, genes placed by orthology)
* The complex of 143036515 [FIP1L1] + Cpsf73 + Cpsf100 + Clp binds the complex of Wdr33 + Wdr82 + Fkbp59/143026785 [PPP1C]/143035356 [PPP1C] + Ssu72.
* 143024630 [NXF] group (143024630 [NXF], 143026085 [NXF], 143030076 [NXF], 143032862 [NXF], 143036801 [NXF], 143038336 [NXF], 143041378 [NXF]) binds Nxt1.
* Sym binds the complex of CstF50 + CstF64 + su(f).
* msi binds pAbp.
* eRF1/143024448 [ETF1] binds the complex of Upf1 + Upf3.
* nonC binds mts group (mts, wdb, 143038080 [PPP2R3], 143019945 [PPP2R5]) and 143035712 [SMG7].
* nonC activates Upf1 by phosphorylation and binding.
* 143035712 [SMG7] binds Smg5 and Upf1.
* Smg5 binds Upf1.
* mts group binds Smg5 and 143039411 [SMG6].
* 143039411 [SMG6] binds Upf1.

Genes
* Rnmt (143036460): mRNA (guanine-N7-)-methyltransferase [K00565; EC 2.1.1.56]
* 143024448: uncharacterized protein LOC143024448 [K03265]
* eRF1 (143028485): (RefSeq) eukaryotic release factor 1 isoform X1 [K03265]
* mts (143023101): (RefSeq) protein phosphatase 2 catalytic subunit mts [K04382; EC 3.1.3.16]
* Sym (143037454): symplekin [K06100]
* 143026785: serine\/threonine-protein phosphatase PP1-gamma catalytic subunit B-like [K06269; EC 3.1.3.16]
* Fkbp59 (143034058): (RefSeq) FK506-binding protein 59kD isoform X1 [K06269; EC 3.1.3.16]
* 143035356: serine\/threonine-protein phosphatase PP1-gamma catalytic subunit B [K06269; EC 3.1.3.16]
* nonC (143032311): serine/threonine-protein kinase SMG1 [K08873; EC 2.7.11.1]
* 143039411: protein SMG6 [K11124; EC 3.1.-.-]
* Smg5 (143035718): protein SMG5 [K11125]
* 143038080: serine\/threonine-protein phosphatase 2A regulatory subunit B'' subunit gamma isoform X1 [K11583]
* 143019945: serine\/threonine-protein phosphatase 2A 56 kDa regulatory subunit gamma isoform-like isoform X1 [K11584]
* wdb (143027047): (RefSeq) serine\/threonine-protein phosphatase regulatory subunit widerborst [K11584]
* Hel25E (143033862): ATP-dependent RNA helicase UAP56/SUB2 [K12812; EC 5.6.2.7]
* tsu (143020595): RNA-binding protein 8A [K12876]
* mago (143033467): protein mago nashi [K12877]
* 143031911: THO complex subunit 4 [K12881]
* 143024797: eukaryotic initiation factor 4A-III [K13025; EC 5.6.2.7]
* pAbp (143026428): polyadenylate-binding protein [K13126]
* 143024630: nuclear RNA export factor 1-like [K14284]
* 143026085: nuclear RNA export factor 1-like [K14284]
* 143030076: nuclear RNA export factor 1-like [K14284]
* 143032862: nuclear RNA export factor 1-like [K14284]
* 143036801: nuclear RNA export factor 1-like [K14284]
* 143038336: nuclear RNA export factor 1-like [K14284]
* 143041378: nuclear RNA export factor 1-like [K14284]
* Nxt1 (143034483): (RefSeq) NTF2-related export protein 1 isoform X1 [K14285]
* Upf1 (143025576): regulator of nonsense transcripts 1 [K14326; EC 5.6.2.5, 5.6.2.3]
* Upf3 (143022897): regulator of nonsense transcripts 3 [K14328]
* hrg (143034608): poly(A) polymerase [K14376; EC 2.7.7.19]
* Pabp2 (143026282): polyadenylate-binding protein 2 [K14396]
* Cpsf5 (143037600): cleavage and polyadenylation specificity factor subunit 5 [K14397]
* cbc (143025380): polyribonucleotide 5'-hydroxyl-kinase [K14399; EC 2.7.1.78]
* Cpsf100 (143024165): cleavage and polyadenylation specificity factor subunit 2 [K14402]
* Cpsf73 (143029272): cleavage and polyadenylation specificity factor subunit 3 [K14403; EC 3.1.27.-]
* Clp (143041834): cleavage and polyadenylation specificity factor subunit 4 [K14404]
* 143036515: pre-mRNA 3'-end-processing factor FIP1 [K14405]
* CstF50 (143034457): cleavage stimulation factor subunit 1 [K14406]
* CstF64 (143027668): cleavage stimulation factor subunit 2 [K14407]
* su(f) (143040019): cleavage stimulation factor subunit 3 [K14408]
* 143035712: protein SMG7 [K14409]
* msi (143017762): RNA-binding protein Musashi [K14411]
* HBS1 (143028262): elongation factor 1 alpha-like protein [K14416]
* Wdr82 (143040738): COMPASS component SWD2 [K14962]
* Wdr33 (143029851): polyadenylation factor subunit 2 [K15542]
* Ssu72 (143024694): RNA polymerase II subunit A C-terminal domain phosphatase SSU72 [K15544; EC 3.1.3.16]
* Dbp80 (143021206): ATP-dependent RNA helicase DDX19/DBP5 [K18655; EC 5.6.2.7]
* Gle1 (143025003): nucleoporin GLE1 [K18723]

Name of this pathway: mRNA surveillance pathway - Oratosquilla oratoria (Japanese mantis shrimp)
KEGG pathway oot03015
Class: Genetic Information Processing > Translation
